A KEGG organism pathway
Organism: Tessaracoccus lapidicaptus (Prokaryotes > Bacteria > Actinomycetota > Tessaracoccus)
Projected from a reference pathway through KEGG orthologs, so not all of it need apply to this organism.

[Reactions]
UDP-N-acetyl-alpha-D-glucosamine => UDP-N-acetyl-3-(1-carboxyvinyl)-D-glucosamine. Phosphoenolpyruvate + UDP-N-acetyl-alpha-D-glucosamine <=> UDP-N-acetyl-3-(1-carboxyvinyl)-D-glucosamine + Orthophosphate (R00660, EC 2.5.1.7). Catalysed by UDP-N-acetylglucosamine 1-carboxyvinyltransferase: murA (TLA_TLA_00118).
UDP-N-acetyl-3-(1-carboxyvinyl)-D-glucosamine => UDP-N-acetylmuramate. UDP-N-acetylmuramate + NAD+ <=> UDP-N-acetyl-3-(1-carboxyvinyl)-D-glucosamine + NADH + H+ (R03191, EC 1.3.1.98). Catalysed by UDP-N-acetylmuramate dehydrogenase: murB (TLA_TLA_02404).
UDP-N-acetylmuramate => UDP-N-acetylmuramoyl-L-alanine. ATP + UDP-N-acetylmuramate + L-Alanine <=> ADP + Orthophosphate + UDP-N-acetylmuramoyl-L-alanine (R03193, EC 6.3.2.8). Catalysed by UDP-N-acetylmuramate--alanine ligase: murC (TLA_TLA_02609).
UDP-N-acetylmuramoyl-L-alanine => UDP-N-acetylmuramoyl-L-alanyl-D-glutamate. ATP + UDP-N-acetylmuramoyl-L-alanine + D-Glutamate <=> ADP + Orthophosphate + UDP-N-acetylmuramoyl-L-alanyl-D-glutamate (R02783, EC 6.3.2.9). Catalysed by UDP-N-acetylmuramoylalanine--D-glutamate ligase: murD (TLA_TLA_02606).
UDP-N-acetylmuramoyl-L-alanyl-gamma-D-glutamyl-L-lysine + D-Alanyl-D-alanine => UDPMurNAc(oyl-L-Ala-D-gamma-Glu-L-Lys-D-Ala-D-Ala). ATP + UDP-N-acetylmuramoyl-L-alanyl-gamma-D-glutamyl-L-lysine + D-Alanyl-D-alanine <=> ADP + Orthophosphate + UDPMurNAc(oyl-L-Ala-D-gamma-Glu-L-Lys-D-Ala-D-Ala) (R04573, EC 6.3.2.10). Catalysed by UDP-N-acetylmuramoyl-tripeptide--D-alanyl-D-alanine ligase: murF_1 (TLA_TLA_01948), murF_2 (TLA_TLA_02604).
UDPMurNAc(oyl-L-Ala-D-gamma-Glu-L-Lys-D-Ala-D-Ala) + di-trans,poly-cis-Undecaprenyl phosphate => MurAc(oyl-L-Ala-D-gamma-Glu-L-Lys-D-Ala-D-Ala)-diphospho-undecaprenol. UDPMurNAc(oyl-L-Ala-D-gamma-Glu-L-Lys-D-Ala-D-Ala) + di-trans,poly-cis-Undecaprenyl phosphate <=> UMP + MurAc(oyl-L-Ala-D-gamma-Glu-L-Lys-D-Ala-D-Ala)-diphospho-undecaprenol (R05629, EC 2.7.8.13). Catalysed by phospho-N-acetylmuramoyl-pentapeptide-transferase: mraY (TLA_TLA_02605).
MurAc(oyl-L-Ala-D-gamma-Glu-L-Lys-D-Ala-D-Ala)-diphospho-undecaprenol => Undecaprenyl-diphospho-N-acetylmuramoyl-(N-acetylglucosamine)-L-alanyl-gamma-D-glutamyl-L-lysyl-D-alanyl-D-alanine. MurAc(oyl-L-Ala-D-gamma-Glu-L-Lys-D-Ala-D-Ala)-diphospho-undecaprenol + UDP-N-acetyl-alpha-D-glucosamine <=> Undecaprenyl-diphospho-N-acetylmuramoyl-(N-acetylglucosamine)-L-alanyl-gamma-D-glutamyl-L-lysyl-D-alanyl-D-alanine + UDP (R05662, EC 2.4.1.227). Catalysed by UDP-N-acetylglucosamine--N-acetylmuramyl-(pentapeptide) pyrophosphoryl-undecaprenol N-acetylglucosamine transferase: murG (TLA_TLA_02608).
UDP-N-acetylmuramoyl-L-alanyl-D-glutamate => UDP-N-acetylmuramoyl-L-alanyl-gamma-D-glutamyl-meso-2,6-diaminopimelate. ATP + UDP-N-acetylmuramoyl-L-alanyl-D-glutamate + meso-2,6-Diaminoheptanedioate <=> ADP + Orthophosphate + UDP-N-acetylmuramoyl-L-alanyl-gamma-D-glutamyl-meso-2,6-diaminopimelate (R02788, EC 6.3.2.13). Catalysed by UDP-N-acetylmuramoyl-L-alanyl-D-glutamate--2,6-diaminopimelate ligase: murE (TLA_TLA_02603).
UDP-N-acetylmuramoyl-L-alanyl-gamma-D-glutamyl-meso-2,6-diaminopimelate + D-Alanyl-D-alanine => UDP-N-acetylmuramoyl-L-alanyl-D-glutamyl-6-carboxy-L-lysyl-D-alanyl-D-alanine. ATP + UDP-N-acetylmuramoyl-L-alanyl-gamma-D-glutamyl-meso-2,6-diaminopimelate + D-Alanyl-D-alanine <=> ADP + Orthophosphate + UDP-N-acetylmuramoyl-L-alanyl-D-glutamyl-6-carboxy-L-lysyl-D-alanyl-D-alanine (R04617, EC 6.3.2.10). Catalysed by UDP-N-acetylmuramoyl-tripeptide--D-alanyl-D-alanine ligase: murF_1, murF_2.
UDP-N-acetylmuramoyl-L-alanyl-D-glutamyl-6-carboxy-L-lysyl-D-alanyl-D-alanine + di-trans,poly-cis-Undecaprenyl phosphate => Undecaprenyl-diphospho-N-acetylmuramoyl-L-alanyl-D-glutamyl-meso-2,6-diaminopimeloyl-D-alanyl-D-alanine. UDP-N-acetylmuramoyl-L-alanyl-D-glutamyl-6-carboxy-L-lysyl-D-alanyl-D-alanine + di-trans,poly-cis-Undecaprenyl phosphate <=> UMP + Undecaprenyl-diphospho-N-acetylmuramoyl-L-alanyl-D-glutamyl-meso-2,6-diaminopimeloyl-D-alanyl-D-alanine (R05630, EC 2.7.8.13). Catalysed by phospho-N-acetylmuramoyl-pentapeptide-transferase: mraY.
Undecaprenyl-diphospho-N-acetylmuramoyl-L-alanyl-D-glutamyl-meso-2,6-diaminopimeloyl-D-alanyl-D-alanine => Undecaprenyl-diphospho-N-acetylmuramoyl-(N-acetylglucosamine)-L-alanyl-D-glutamyl-meso-2,6-diaminopimeloyl-D-alanyl-D-alanine. Undecaprenyl-diphospho-N-acetylmuramoyl-L-alanyl-D-glutamyl-meso-2,6-diaminopimeloyl-D-alanyl-D-alanine + UDP-N-acetyl-alpha-D-glucosamine <=> Undecaprenyl-diphospho-N-acetylmuramoyl-(N-acetylglucosamine)-L-alanyl-D-glutamyl-meso-2,6-diaminopimeloyl-D-alanyl-D-alanine + UDP (R05032, EC 2.4.1.227). Catalysed by UDP-N-acetylglucosamine--N-acetylmuramyl-(pentapeptide) pyrophosphoryl-undecaprenol N-acetylglucosamine transferase: murG.
UDP-N-acetyl-3-(1-carboxyvinyl)-D-glucosamine => UDP-N-acetylmuramate. UDP-N-acetylmuramate + NADP+ <=> UDP-N-acetyl-3-(1-carboxyvinyl)-D-glucosamine + NADPH + H+ (R03192, EC 1.3.1.98). Catalysed by UDP-N-acetylmuramate dehydrogenase: murB.
D-Alanine <=> D-Alanyl-D-alanine. ATP + 2 D-Alanine <=> ADP + Orthophosphate + D-Alanyl-D-alanine (R01150, EC 6.3.2.4). Catalysed by D-alanine-D-alanine ligase: ddl_1 (TLA_TLA_00398), ddl_2 (TLA_TLA_01632).
di-trans,poly-cis-Undecaprenyl diphosphate => di-trans,poly-cis-Undecaprenyl phosphate. di-trans,poly-cis-Undecaprenyl diphosphate + H2O <=> di-trans,poly-cis-Undecaprenyl phosphate + Orthophosphate (R05627, EC 3.6.1.27). Catalysed by undecaprenyl-diphosphatase: uppP (TLA_TLA_00536).

[Other genes on the map]
rodA (TLA_TLA_01876): putative FtsW-like protein [K03588; EC 2.4.99.28]
ftsW (TLA_TLA_02607): putative peptidoglycan glycosyltransferase FtsW [K03588; EC 2.4.99.28]
pbpB (TLA_TLA_02602): Penicillin-binding protein PbpB [K03587; EC 3.4.16.4]
pbpA (TLA_TLA_01875): Penicillin-binding protein A [K05364]
dacC (TLA_TLA_02175): D-alanyl-D-alanine carboxypeptidase DacC [K07259; EC 3.4.16.4, 3.4.21.-]

The pathway described above: Peptidoglycan biosynthesis - Tessaracoccus lapidicaptus
KEGG pathway tla00550
Class: Metabolism > Glycan biosynthesis and metabolism
